Pathway: Galactose metabolism - Pyrodictium delaneyi
KEGG pathway pdl00052
Organism: Pyrodictium delaneyi (Prokaryotes > Archaea > Thermoproteota > Pyrodictium)
Projected from a reference pathway through KEGG orthologs, so not all of it need apply to this organism.
Class: Metabolism > Carbohydrate metabolism

Reactions:
  UDP-alpha-D-galactose <=> UDP-glucose. UDP-glucose <=> UDP-alpha-D-galactose (R00291, EC 5.1.3.2). Catalysed by UDP-glucose 4-epimerase: Pyrde_1945.
  D-Glucose 1-phosphate <=> alpha-D-Glucose 6-phosphate (R00959, EC 5.4.2.2). Catalysed by phosphomannomutase / phosphoglucomutase: Pyrde_0972.
